Organism: Amborella trichopoda
Source: AmborellaCyc enzyme list, placed on PMN pathways by enzyme name (computationally predicted pathway/genome database)

Reaction steps:
1. 2-oxoglutarate + a [2-oxoglutarate dehydrogenase E2 protein] N6-lipoyl-L-lysine + H+ => a [2-oxoglutarate dehydrogenase E2 protein] N6-S-succinyldihydrolipoyl-L-lysine + CO2 (EC 1.2.4.2)
   enzyme: 2-oxoglutarate decarboxylase, encoded by V1.0_SCAFFOLD00168.19
   follows step 3
2. coenzyme A + a [2-oxoglutarate dehydrogenase E2 protein] N6-S-succinyldihydrolipoyl-L-lysine => succinyl-CoA + a [2-oxoglutarate dehydrogenase E2 protein] N6-dihydrolipoyl-L-lysine (EC 2.3.1.61)
   enzyme: dihydrolipoyltranssuccinylase, encoded by V1.0_SCAFFOLD00165.2
3. a [2-oxoglutarate dehydrogenase E2 protein] N6-dihydrolipoyl-L-lysine + NAD+ => a [2-oxoglutarate dehydrogenase E2 protein] N6-lipoyl-L-lysine + NADH + H+ (EC 1.8.1.4)
   no enzyme is linked to this step in the database

Genes (2): V1.0_SCAFFOLD00168.19, V1.0_SCAFFOLD00165.2

Pathway name: 2-oxoglutarate decarboxylation to succinyl-CoA

Identifier: PWY-5084
Synonyms: 2-oxoglutarate dehydrogenase complex; 2-ketoglutarate dehydrogenase complex; 2-oxoglutarate dehydrogenase system; 2-ketoglutarate dehydrogenase system; α-ketoglutarate dehydrogenase system
Pathway class: Respiration
Evidence in the reference record: experimental

Summary (from the reference record of this pathway):
General Information: 2-oxo acid dehydrogenase complexes convert 2-oxo acids to the corresponding acyl-CoA derivatives and produce NADH and CO2 in an irreversible reaction. Five members of this family are known at present, including the pyruvate decarboxylase complex (PDHC, see pyruvate decarboxylation to acetyl CoA), the α-ketoglutarate dehydrogenase complex (OGDHC; this pathway) and the glycine decarboxylase complex (GDHC; see photorespiration). They all function at strategic points in (usually aerobic) catabolic pathways and are subject to stringent control [PMID 9655933]. With the exception of GDHC, the 2-oxo acid dehydrogenase complexes share a common structure. They consist of three main components, namely a 2-oxo acid dehydrogenase (E1), a dihydrolipoamide acyltransferase (E2), and dihydrolipoamide dehydrogenase (E3). In mitochondria, the E1 component is a heterodimer composed of two subunits. E1, which contains a thiamin diphosphate cofactor, catalyzes the binding of the 2-oxo acid to the lipoyl group of E2, which then transfers an acyl group (the nature of the acyl group depends on the particular enzyme) to coenzyme A, forming an acyl-CoA, while reducing the lipoyl group to dihydrolipoyl. E3 then transfers the protons to NAD+, forming NADH and restoring the dihydrolipoyllysine group back to lipoyllysine. The pathway illustrated here presents the reactions catalyzed by the α-ketoglutarate dehydrogenase complex, a key enzyme of the TCA cycle II (plants and fungi). These reactions are summarized by the general reaction 2-oxoglutarate + coenzyme A + NAD+ → succinyl-CoA + CO2 + NADH.
